Peptidyl-diphthamide biosynthesis in Gossypium darwinii

Class: Protein modification. Proteins placed by automatic annotation (unreviewed entries).

Member: 2-(3-amino-3-carboxypropyl)histidine synthase (EC 2.5.1.108). Genes: ES288_D02G283600v1 (A0A5D2DHT3), ES288_A03G253600v1 (A0A5D2H869)
  L-histidyl-[translation elongation factor 2] + S-adenosyl-L-methionine = 2-[(3S)-amino-3-carboxypropyl]-L-histidyl-[translation elongation factor 2] + S-methyl-5'-thioadenosine + H(+) [RHEA:36783]
Member: diphthine methyl ester synthase (EC 2.1.1.314). Genes: ES288_D08G015800v1 (A0A5D2BH18), ES288_A08G015800v1 (A0A5D2FGC3)
  2-[(3S)-amino-3-carboxypropyl]-L-histidyl-[translation elongation factor 2] + 4 S-adenosyl-L-methionine = diphthine methyl ester-[translation elongation factor 2] + 4 S-adenosyl-L-homocysteine + 3 H(+) [RHEA:42652]
Other members. Genes: ES288_D09G209400v1 (A0A5D2BBE9), ES288_A09G208800v1 (A0A5D2FCX1)
